Riboflavin biosynthesis in Pontibacillus marinus BH030004 = DSM 16465

Class: Cofactor biosynthesis. Proteins placed by automatic annotation (unreviewed entries).

Sub-pathway: 2-hydroxy-3-oxobutyl phosphate from D-ribulose 5-phosphate
Step 1 of 1: 3,4-dihydroxy-2-butanone-4-phosphate synthase (EC 4.1.99.12); GTP cyclohydrolase II (EC 3.5.4.25). Genes: ribBA (N783_08630, A0A0A5GB10)
  D-ribulose 5-phosphate = (2S)-2-hydroxy-3-oxobutyl phosphate + formate + H(+) [RHEA:18457]
  GTP + 4 H2O = 2,5-diamino-6-hydroxy-4-(5-phosphoribosylamino)-pyrimidine + formate + 2 phosphate + 3 H(+) [RHEA:23704]

Sub-pathway: 5-amino-6-(D-ribitylamino)uracil from GTP
Step 2 of 4: diaminohydroxyphosphoribosylaminopyrimidine deaminase (EC 3.5.4.26); 5-amino-6-(5-phosphoribosylamino)uracil reductase (EC 1.1.1.193). Genes: N783_08620 (A0A0A5GAT0)
  2,5-diamino-6-hydroxy-4-(5-phosphoribosylamino)-pyrimidine + H2O + H(+) = 5-amino-6-(5-phospho-D-ribosylamino)uracil + NH4(+) [RHEA:21868]
  5-amino-6-(5-phospho-D-ribitylamino)uracil + NADP(+) = 5-amino-6-(5-phospho-D-ribosylamino)uracil + NADPH + H(+) [RHEA:17845]

Sub-pathway: riboflavin from 2-hydroxy-3-oxobutyl phosphate and 5-amino-6-(D-ribitylamino)uracil
Step 1 of 2: 6,7-dimethyl-8-ribityllumazine synthase (EC 2.5.1.78). Genes: ribH (N783_08635, A0A0A5G5A3)
  (2S)-2-hydroxy-3-oxobutyl phosphate + 5-amino-6-(D-ribitylamino)uracil = 6,7-dimethyl-8-(1-D-ribityl)lumazine + phosphate + 2 H2O + H(+) [RHEA:26152]
